MapMan bin: amino acid metabolism > synthesis > glutamate family
Species: Eucalyptus grandis
Database: MapMan bin assignment (MapMan 3, Phytozome 201)
Identifier: 13.1.2
Parent bin: amino acid metabolism > synthesis
Child terms with annotated genes: amino acid metabolism > synthesis > glutamate family > proline (4); amino acid metabolism > synthesis > glutamate family > arginine (10)

amino acid metabolism > synthesis > glutamate family > proline (4):
- LOC104427439 (pyrroline-5-carboxylate reductase)
- proline
- LOC104454339 (delta-1-pyrroline-5-carboxylate synthase)
- XM_030632416.1

amino acid metabolism > synthesis > glutamate family > arginine (10):
citrulline, LOC104436662, LOC104423166, LOC104449007, LOC104426487, arginine, LOC104449186, XM_030627159.1, n-acetylglutamic acid, ornithine
